Citric Acid Cycle in Jannaschia faecimaris DSM 100420
Subsystem of EMBL GEMs Jannaschia faecimaris DSM 100420, a genome-scale metabolic model of Jannaschia faecimaris DSM 100420. It holds 9 reactions and 9 genes.
The model file names no subsystems; reactions are grouped by the subsystem or pathway that their identifiers have in BiGG, VMH, KEGG or MetaCyc, so a group may be only a fragment of its pathway.

reaction | equation | compartment | EC | gene rule | PMID
AKGDb: Oxoglutarate dehydrogenase (dihydrolipoamide S-succinyltransferase) | CoA + S Succinyldihydrolipoamide → Succinyl-CoA + Dihydrolipoamide | cytosol | 2.3.1.61 | WP_092646964.1 | -
SUCOAS: Succinyl-CoA synthetase (ADP-forming) | ATP + CoA + Succinate ⇌ ADP + Phosphate + Succinyl-CoA | cytosol | 6.2.1.5 | WP_092646974.1 and WP_092646978.1 | -
FUM: Fumarase | Fumarate + H2O ⇌ L-Malate | cytosol | 4.2.1.2 | WP_092646274.1 | -
MDH: Malate dehydrogenase | L-Malate + NAD+ ⇌ H+ + NADH + Oxaloacetate | cytosol | 1.1.1.37 | WP_092646980.1 or WP_092647705.1 | -
CS: Citrate synthase | Acetyl-CoA + H2O + Oxaloacetate → Citrate + CoA + H+ | cytosol | 2.3.3.3 | WP_092644207.1 | -
ACONT: Aconitase | Citrate ⇌ Isocitrate | cytosol | 4.2.1.3 | WP_092645239.1 | -
ACONTb: Aconitase (half-reaction B, Isocitrate hydro-lyase) | Cis-Aconitate + H2O ⇌ Isocitrate | cytosol | 4.2.1.3 | WP_092645239.1 | -
ICDHyr: Isocitrate dehydrogenase (NADP) | Isocitrate + NADP+ ⇌ 2-Oxoglutarate + CO2 + NADPH | cytosol | 1.1.1.42 | WP_092644045.1 | -
ACONTa: Aconitase (half-reaction A, Citrate hydro-lyase) | Citrate ⇌ Cis-Aconitate + H2O | cytosol | 4.2.1.3 | WP_092645239.1 | -

Genes: WP_092645239.1, WP_092646964.1, WP_092644207.1, WP_092646274.1, WP_092644045.1, WP_092646980.1, WP_092647705.1, WP_092646974.1, WP_092646978.1